L-proline degradation into L-glutamate in Hansenula ciferrii

Class: Amino-acid degradation. Proteins placed by automatic annotation (unreviewed entries).

Sub-pathway: L-glutamate from L-proline
Step 2 of 2: L-glutamate gamma-semialdehyde dehydrogenase (EC 1.2.1.88). Genes: PUT2 (BN7_4717, K0KVG3)
  L-glutamate 5-semialdehyde + NAD(+) + H2O = L-glutamate + NADH + 2 H(+) [RHEA:30235]
